Alternate Carbon Metabolism in Actinophytocola xinjiangensis CGMCC 4 4663
Subsystem of EMBL GEMs Actinophytocola xinjiangensis CGMCC 4 4663, a genome-scale metabolic model of Actinophytocola xinjiangensis CGMCC 4 4663. It holds 112 reactions and 119 genes.
The model file names no subsystems; reactions are grouped by the subsystem or pathway that their identifiers have in BiGG, VMH, KEGG or MetaCyc, so a group may be only a fragment of its pathway.

1. 2hh24dd hydratase
   H2O + 2-Hydroxyhepta-2-4-dienedioate → 2,4-Dihydroxyhept-2-enedioate  (cytosol)
   Genes: WP_084734804.1

2. 2,4-dihydroxyhept-2-ene-1,7-dioic acid aldolase, EC 4.1.2.52
   2,4-Dihydroxyhept-2-enedioate → Pyruvate + Succinic semialdehyde  (cytosol)

3. Methylisocitrate lyase, EC 4.1.3.30
   Methylisocitrate ⇌ Pyruvate + Succinate  (cytosol)
   Genes: WP_075137428.1

4. 3-hydroxycinnamate hydroxylase, EC 1.14.13.127
   3-hydroxycinnamic acid + H+ + NADH + O2 → 2,3-dihydroxicinnamic acid + H2O + NAD+  (cytosol)
   Genes: WP_075131059.1

5. 2,3-dihydroxycinnamate 1,2-dioxygenase, EC 1.13.11.16
   2,3-dihydroxicinnamic acid + O2 → H+ + 2-hydroxy-6-ketononatrienedioate  (cytosol)

6. 2-hydroxy-6-ketononotrienedioate hydrolase, EC 3.7.1.14
   H2O + 2-hydroxy-6-ketononatrienedioate → Fumarate + H+ + 2-Oxopent-4-enoate  (cytosol)
   Genes: WP_075132963.1

7. 2-oxopent-4-enoate hydratase, EC 4.2.1.80
   H2O + 2-Oxopent-4-enoate → 4-Hydroxy-2-oxopentanoate  (cytosol)
   Genes: WP_084734804.1

8. 4-hydroxy-2-oxopentanoate aldolase, EC 4.1.3.39
   4-Hydroxy-2-oxopentanoate → Acetaldehyde + Pyruvate  (cytosol)

9. Aldehyde dehydrogenase (acetaldehyde, NAD), EC 1.2.1.5
   Acetaldehyde + H2O + NAD+ → Acetate + 2 H+ + NADH  (cytosol)
   Genes: WP_075131119.1 or WP_075135905.1 or WP_075136643.1 or WP_075137545.1 or WP_075138329.1

10. 3-(3-hydroxy-phenyl)propionate hydroxylase, EC 1.14.13.127
   3-(3-hydroxy-phenyl)propionate + H+ + NADH + O2 → 3-(2,3-Dihydroxyphenyl)propanoate + H2O + NAD+  (cytosol)
   Genes: WP_075131059.1

11. 2,3-dihydroxypheylpropionate 1,2-dioxygenase, EC 1.13.11.16
   3-(2,3-Dihydroxyphenyl)propanoate + O2 → H+ + 2-Hydroxy-6-oxonona-2,4-diene-1,9-dioate  (cytosol)

12. 2-hydroxy-6-ketonona-2,4-dienedioic acid hydrolase, EC 3.7.1.14
   H2O + 2-Hydroxy-6-oxonona-2,4-diene-1,9-dioate → H+ + 2-Oxopent-4-enoate + Succinate  (cytosol)
   Genes: WP_075132963.1

13. 5-dehydro-D-gluconate reductase, EC 1.1.1.69
   5-Dehydro-D-gluconate + H+ + NADPH ⇌ D-Gluconate + NADP+  (cytosol)
   Genes: WP_075131138.1 or WP_075137194.1

14. Gluconokinase, EC 2.7.1.12
   ATP + D-Gluconate → 6-Phospho-D-gluconate + ADP + H+  (cytosol)
   Genes: WP_075132871.1

15. Arbutin 6-phosphate glucohydrolase, EC 3.2.1.86
   Arbutin 6-phosphate + H2O → D-Glucose 6-phosphate + Hydroquinone  (cytosol)
   Genes: WP_075138060.1 or WP_075138248.1

16. Alpha,alpha-trehalose-phosphate synthase (UDP-forming), EC 2.4.1.15
   D-Glucose 6-phosphate + UDPglucose → H+ + Alpha,alpha'-Trehalose 6-phosphate + UDP  (cytosol)
   Genes: WP_075135674.1

17. Trehalose-6-phosphate hydrolase, EC 3.2.1.93
   H2O + Alpha,alpha'-Trehalose 6-phosphate → D-Glucose 6-phosphate + D-Glucose  (cytosol)
   Genes: WP_075131802.1

18. Xylose isomerase, EC 5.3.1.5
   D-Glucose ⇌ D-Fructose  (cytosol)
   Genes: WP_075137967.1

19. Hexokinase (D-fructose:ATP), EC 2.7.1.4
   ATP + D-Fructose → ADP + D-Fructose 6-phosphate + H+  (cytosol)
   Genes: WP_075131574.1 or WP_075134292.1

20. Mannose-6-phosphate isomerase, EC 5.3.1.8
   D-Mannose 6-phosphate ⇌ D-Fructose 6-phosphate  (cytosol)
   Genes: WP_075135431.1 or WP_075138272.1 or WP_075138462.1 or WP_084734685.1

21. Trehalose-phosphatase, EC 3.1.3.12
   H2O + Alpha,alpha'-Trehalose 6-phosphate → Phosphate + Trehalose  (cytosol)
   Genes: WP_075135681.1 or (WP_075133979.1 and WP_075135681.1)

22. Maltose trehalose isomerase, EC 5.4.99.16
   Trehalose ⇌ Maltose  (cytosol)
   Genes: WP_075131802.1 or WP_075135446.1

23. Amylomaltase (maltotriose), EC 2.4.1.25
   Maltose + Maltotriose → D-Glucose + Maltotetraose  (cytosol)
   Genes: WP_075131822.1

24. Amylomaltase (maltotetraose), EC 2.4.1.25
   Maltose + Maltotetraose → D-Glucose + Maltopentaose  (cytosol)
   Genes: WP_075131822.1

25. Amylomaltase (maltopentaose), EC 2.4.1.25
   Maltose + Maltopentaose → D-Glucose + Maltohexaose  (cytosol)
   Genes: WP_075131822.1

26. Amylomaltase (maltohexaose), EC 2.4.1.25
   Maltose + Maltohexaose → D-Glucose + Maltoheptaose  (cytosol)
   Genes: WP_075131822.1

27. Maltodextrin glucosidase (maltoheptaose), EC 3.2.1.20
   H2O + Maltoheptaose → D-Glucose + Maltohexaose  (cytosol)
   Genes: WP_075131802.1

28. Maltodextrin glucosidase (maltohexaose), EC 3.2.1.20
   H2O + Maltohexaose → D-Glucose + Maltopentaose  (cytosol)
   Genes: WP_075131802.1

29. Maltodextrin glucosidase (maltopentaose), EC 3.2.1.74
   H2O + Maltopentaose → D-Glucose + Maltotetraose  (cytosol)
   Genes: WP_075131802.1

30. Maltodextrin glucosidase (maltotetraose)
   H2O + Maltotetraose → D-Glucose + Maltotriose  (cytosol)
   Genes: WP_075131802.1

31. Maltodextrin glucosidase (maltotriose), EC 3.2.1.20
   H2O + Maltotriose → D-Glucose + Maltose  (cytosol)
   Genes: WP_075131802.1

32. Maltodextrin phosphorylase (maltopentaose), EC 2.4.1.1
   Maltopentaose + Phosphate ⇌ D-Glucose 1-phosphate + Maltotetraose  (cytosol)

33. UDPglucose--hexose-1-phosphate uridylyltransferase, EC 2.7.7.12
   Alpha-D-Galactose 1-phosphate + UDPglucose ⇌ D-Glucose 1-phosphate + UDPgalactose  (cytosol)

34. UDPglucose 4-epimerase, EC 5.1.3.2
   UDPglucose ⇌ UDPgalactose  (cytosol)
   Genes: WP_075131507.1 or WP_075131557.1 or WP_075131564.1 or WP_075131888.1 or WP_075133287.1 or WP_075135991.1 or WP_075136032.1 or WP_075136297.1 or WP_084734885.1

35. N-acetylmuramate 6-phosphate hydrolase, EC 4.2.1.126
   N-acetylmuramate 6-phosphate + H2O → N-Acetyl-D-glucosamine 6-phosphate + D-Lactate  (cytosol)
   Genes: WP_075135580.1

36. N-acetylglucosamine-6-phosphate deacetylase, EC 3.5.1.25
   N-Acetyl-D-glucosamine 6-phosphate + H2O → Acetate + D-Glucosamine 6-phosphate  (cytosol)
   Genes: WP_075134447.1

37. Glucosamine-6-phosphate deaminase, EC 3.5.99.6
   D-Glucosamine 6-phosphate + H2O → D-Fructose 6-phosphate + Ammonium  (cytosol)
   Genes: WP_075130924.1

38. N-Acetylneuraminate lyase, EC 4.1.3.3
   N-Acetylneuraminate → N-Acetyl-D-mannosamine + Pyruvate  (cytosol)
   Genes: WP_075131259.1 or WP_075132350.1

39. Adenosine hydrolase, EC 3.2.2.8
   Adenosine + H2O → Adenine + D-Ribose  (cytosol)
   Genes: WP_075135454.1

40. Ribokinase, EC 2.7.1.15
   ATP + D-Ribose → ADP + H+ + Alpha-D-Ribose 5-phosphate  (cytosol)
   Genes: WP_075132468.1 or WP_075133009.1 or WP_075136156.1

41. Alcohol dehydrogenase (methanol), EC 1.1.1.244
   Methanol + NAD+ ⇌ Formaldehyde + H+ + NADH  (cytosol)

42. Alcohol dehydrogenase (glycerol), EC 1.1.1.72
   D-Glyceraldehyde + H+ + NADH ⇌ Glycerol + NAD+  (cytosol)
   Genes: WP_075130800.1

43. Glycerol kinase, EC 2.7.1.30
   ATP + Glycerol → ADP + Glycerol 3-phosphate + H+  (cytosol)
   Genes: WP_075138305.1

44. Aldehyde dehydrogenase (phenylacetaldehyde, NAD), EC 1.2.1.5
   H2O + NAD+ + Phenylacetaldehyde ⇌ 2 H+ + NADH + Phenylacetic acid  (cytosol)
   Genes: WP_075138152.1

45. Phenylacetate-CoA ligase, EC 6.2.1.30
   ATP + CoA + Phenylacetic acid → AMP + Phenylacetyl-CoA + Diphosphate  (cytosol)
   Genes: WP_075131026.1 or WP_075134206.1 or WP_075134781.1 or WP_075135954.1

46. Ring 1,2-phenylacetyl-CoA epoxidase (NADPH)
   H+ + NADPH + O2 + Phenylacetyl-CoA → H2O + NADP+ + Ring 1,2-epoxyphenylacetyl-CoA  (cytosol)
   Genes: WP_075136064.1 and WP_075136065.1 and WP_075136066.1 and WP_075136067.1 and WP_075136209.1

47. Ring 1,2-epoxyphenylacetyl-CoA isomerase (oxepin-CoA forming)
   Ring 1,2-epoxyphenylacetyl-CoA ⇌ 2-oxepin-2(3H)-ylideneacetyl-CoA  (cytosol)
   Genes: WP_075136166.1

48. Oxepin-CoA hydrolase/ 3-oxo-5,6-dehydrosuberyl-CoA semialdehyde dehydrogenase (NADP+)
   2-oxepin-2(3H)-ylideneacetyl-CoA + 2 H2O + NADP+ → 3-oxo-5,6-dehydrosuberyl-CoA + 2 H+ + NADPH  (cytosol)
   Genes: WP_075131223.1

49. 3-oxo-5,6-dehydrosuberyl-CoA thiolase, EC 2.3.1.223
   3-oxo-5,6-dehydrosuberyl-CoA + CoA → 2,3-dehydroadipyl-CoA + Acetyl-CoA  (cytosol)
   Genes: WP_075130880.1 and WP_075136166.1

50. 2,3-dehydroadipyl-CoA hydratase, EC 4.2.1.17
   2,3-dehydroadipyl-CoA + H2O ⇌ (3S)-3-Hydroxyadipyl-CoA  (cytosol)
   Genes: WP_075131023.1 or WP_075132664.1

51. 3-hydroxyadipyl-CoA dehydrogenase (NAD+), EC 1.1.1.35
   (3S)-3-Hydroxyadipyl-CoA + NAD+ ⇌ H+ + NADH + 3-Oxoadipyl-CoA  (cytosol)
   Genes: WP_075131028.1

52. Aldehyde dehydrogenase (butanal, NAD)
   Butanal + H2O + NAD+ → Butyrate (n-C4:0) + 2 H+ + NADH  (cytosol)
   Genes: WP_075138329.1

53. Allantoate amidohydrolase, EC 3.5.3.9
   Allantoate + 2 H+ + 2 H2O → CO2 + 2 Ammonium + (-)-Ureidoglycolate  (cytosol)
   Genes: WP_075136704.1

54. L-arabinose isomerase, EC 5.3.1.4
   L-Arabinose ⇌ L-Ribulose  (cytosol)
   Genes: WP_075132390.1

55. L-ribulokinase (L-ribulose), EC 2.7.1.16
   ATP + L-Ribulose → ADP + H+ + L-Ribulose 5-phosphate  (cytosol)
   Genes: WP_075132392.1 or WP_075133764.1

56. L-ribulose-phosphate 4-epimerase, EC 5.1.3.4
   L-Ribulose 5-phosphate ⇌ D-Xylulose 5-phosphate  (cytosol)
   Genes: WP_075132391.1

57. Arginine deiminase, EC 3.5.3.6
   L-Arginine + H2O → L-Citrulline + Ammonium  (cytosol)
   Genes: WP_075136870.1 or WP_084734924.1

58. 6-phospho-beta-glucosidase
   H2O + 6pgg c → D-Glucose 6-phosphate + D-Glucose  (cytosol)
   Genes: WP_075138248.1

59. 3,5-cyclic-nucleotide phosphodiesterase
   H2O + Cyclic diguanosine monophosphate → H+ + 5-Phosphoguanylyl(3->5)guanosine  (cytosol)
   Genes: WP_075130980.1 or WP_075133405.1 or WP_075134188.1 or WP_075134407.1 or WP_084735141.1

60. Cytidine hydrolase, EC 3.2.2.8
   Cytidine + H2O → Cytosine + D-Ribose  (cytosol)
   Genes: WP_075135454.1

61. D(-)-tartrate dehydratase, EC 4.2.1.81
   D-tartrate → H2O + Oxaloacetate  (cytosol)
   Genes: WP_084734665.1

62. 2-methylcitrate synthase, EC 2.3.3.5
   H2O + Oxaloacetate + Propanoyl-CoA → 2-Methylcitrate + CoA + H+  (cytosol)

63. L-fucose isomerase, EC 5.3.1.3
   L-Fucose ⇌ L-fuculose  (cytosol)
   Genes: WP_075133765.1

64. L-fuculokinase, EC 2.7.1.51
   ATP + L-fuculose → ADP + L-Fuculose 1-phosphate + H+  (cytosol)

65. L-fuculose 1-phosphate aldolase, EC 4.1.2.17
   L-Fuculose 1-phosphate ⇌ Dihydroxyacetone phosphate + L-Lactaldehyde  (cytosol)
   Genes: WP_075132981.1

66. Rhamnulose-1-phosphate aldolase, EC 4.1.2.19
   L-Rhamnulose 1-phosphate ⇌ Dihydroxyacetone phosphate + L-Lactaldehyde  (cytosol)

67. Lactaldehyde dehydrogenase, EC 1.2.1.22
   H2O + L-Lactaldehyde + NAD+ → 2 H+ + L-Lactate + NADH  (cytosol)
   Genes: WP_075130800.1 or WP_075131119.1 or WP_075138329.1

68. Beta-fructofuranosidase, EC 3.2.1.26
   H2O + Sucrose 6-phosphate → D-Fructose + D-Glucose 6-phosphate  (cytosol)

69. Fructose-1-phosphate kinase, EC 2.7.1.56
   ATP + D-Fructose 1-phosphate → ADP + D-Fructose 1,6-bisphosphate + H+  (cytosol)
   Genes: WP_075137444.1

70. A-galactosidase (melibiose), EC 3.2.1.22
   H2O + Melibiose → D-Galactose + D-Glucose  (cytosol)
   Genes: WP_075136962.1

71. Galactokinase, EC 2.7.1.6
   ATP + D-Galactose ⇌ ADP + Alpha-D-Galactose 1-phosphate + H+  (cytosol)
   Genes: WP_075131565.1

72. Glucarate dehydratase, EC 4.2.1.40
   D-Glucarate → 5-Dehydro-4-deoxy-D-glucarate + H2O  (cytosol)
   Genes: WP_075131071.1 or WP_075132353.1

73. 5-dehydro-4-deoxyglucarate aldolase, EC 4.1.2.20
   5-Dehydro-4-deoxy-D-glucarate → 2-Hydroxy-3-oxopropanoate + Pyruvate  (cytosol)
   Genes: WP_075137006.1

74. Hydroxypyruvate isomerase, EC 5.3.1.22
   Hydroxypyruvate ⇌ 2-Hydroxy-3-oxopropanoate  (cytosol)
   Genes: WP_075135288.1

75. Tartronate semialdehyde reductase, EC 1.1.1.60
   2-Hydroxy-3-oxopropanoate + H+ + NADH ⇌ (R)-Glycerate + NAD+  (cytosol)
   Genes: WP_075130797.1 or WP_075135289.1

76. Glucuronate isomerase (D-glucuronate), EC 5.3.1.12
   D-Glucuronate ⇌ D-Fructuronate  (cytosol)

77. Mannonate oxidoreductase, EC 1.1.1.57
   D-Mannonate + NAD+ ⇌ D-Fructuronate + H+ + NADH  (cytosol)
   Genes: WP_075136348.1

78. Hydroxypyruvate reductase (NADH), EC 1.1.1.81
   H+ + Hydroxypyruvate + NADH → (R)-Glycerate + NAD+  (cytosol)
   Genes: WP_084734585.1

79. Ketoinositol reductase
   Myo-Inositol + NADP+ ⇌ H+ + NADPH + 2-Inosose  (cytosol)
   Genes: WP_075133474.1 or WP_075137966.1

80. B-galactosidase, EC 3.2.1.23
   H2O + Lactose → D-Galactose + D-Glucose  (cytosol)
   Genes: WP_075132789.1 or WP_075134626.1

81. B-galactosidase, EC 3.2.1.23
   H2O + Lactose → D-Galactose + D-Glucose  (periplasm)
   Genes: WP_075134626.1

82. Malate decarboxylating oxidoreductase (decarboxylating), EC 1.1.1.83
   D-Malate + NAD+ → CO2 + NADH + Pyruvate  (cytosol)
   Genes: WP_075133968.1

83. Methylmalonyl-CoA mutase
   Succinyl-CoA → (S)-Methylmalonyl-CoA  (cytosol)
   Genes: WP_075135408.1

84. Methylmalonyl-CoA epimerase, EC 5.1.99.1
   (R)-Methylmalonyl-CoA ⇌ (S)-Methylmalonyl-CoA  (cytosol)
   Genes: WP_075135428.1 or WP_075138080.1

85. Methylmalonyl-CoA mutase, EC 5.4.99.2
   Succinyl-CoA → (R)-Methylmalonyl-CoA  (cytosol)
   Genes: WP_075135408.1 or (WP_075138312.1 and WP_075138313.1)

86. D-mannonate hydrolyase, EC 4.2.1.8
   D-Mannonate → 2-Dehydro-3-deoxy-D-gluconate + H2O  (cytosol)
   Genes: WP_084736041.1

87. Phosphoglycolate phosphatase, EC 3.1.3.18
   2-Phosphoglycolate + H2O → Glycolate + Phosphate  (cytosol)
   Genes: WP_075133525.1 or WP_075137998.1 or WP_084735205.1

88. Glycolate oxidase
   Glycolate + Ubiquinone-8 → Glyoxylate + Ubiquinol-8  (cytosol)
   Genes: WP_084735114.1

89. Glycolate oxidase
   Glycolate + Menaquinone 8 → Glyoxylate + Menaquinol 8  (cytosol)
   Genes: WP_084735114.1

90. Glycolate oxidase
   2-Demethylmenaquinone 8 + Glycolate → 2-Demethylmenaquinol 8 + Glyoxylate  (cytosol)
   Genes: WP_084735114.1

91. Phosphomannomutase, EC 5.4.2.8
   D-Mannose 1-phosphate ⇌ D-Mannose 6-phosphate  (cytosol)
   Genes: WP_075137980.1 or WP_075138275.1 or WP_075138316.1

92. Mannose 6-phosphate phosphatase
   H2O + D-Mannose 6-phosphate → D-Mannose + Phosphate  (cytosol)
   Genes: WP_075138143.1

93. Phosphopentomutase 2 (deoxyribose), EC 5.4.2.7
   2-Deoxy-D-ribose 1-phosphate ⇌ 2-Deoxy-D-ribose 5-phosphate  (cytosol)

94. Deoxyribose-phosphate aldolase, EC 4.1.2.4
   2-Deoxy-D-ribose 5-phosphate → Acetaldehyde + Glyceraldehyde 3-phosphate  (cytosol)
   Genes: WP_075138328.1

95. L-rhamnose isomerase, EC 5.3.1.14
   L-Rhamnose ⇌ L-Rhamnulose  (cytosol)
   Genes: WP_075132331.1

96. Rhamnulokinase, EC 2.7.1.5
   ATP + L-Rhamnulose → ADP + H+ + L-Rhamnulose 1-phosphate  (cytosol)
   Genes: WP_075132588.1

97. Sucrose hydrolyzing enzyme, EC 3.2.1.48
   H2O + Sucrose → D-Fructose + D-Glucose  (cytosol)
   Genes: WP_075131802.1

98. Uridine hydrolase, EC 3.2.2.3
   H2O + Uridine → D-Ribose + Uracil  (cytosol)
   Genes: WP_075135454.1

99. 3-methyl-2-oxopentanoate dehydrogenase (ferredoxin)
   (S)-3-Methyl-2-oxopentanoate + CoA + Ferredoxin (oxidized form 4:2) ⇌ CO2 + H+ + 2-Methylbutanoyl-CoA + Ferredoxin (reduced form 4:2)  (cytosol)

100. Xylose isomerase, EC 5.3.1.5
   D-Xylose ⇌ D-Xylulose  (cytosol)
   Genes: WP_075137967.1

101. Xylulokinase, EC 2.7.1.17
   ATP + D-Xylulose → ADP + H+ + D-Xylulose 5-phosphate  (cytosol)
   Genes: WP_075131094.1 or WP_075131095.1 or WP_075137334.1

102. L-xylulokinase, EC 2.7.1.53
   ATP + L-Xylulose → ADP + H+ + L-Xylulose 5-phosphate  (cytosol)
   Genes: WP_075131095.1

103. L-xylulose 5-phosphate 3-epimerase, EC 5.1.3.22
   L-Xylulose 5-phosphate → L-Ribulose 5-phosphate  (cytosol)
   Genes: WP_075138345.1

104. Acetate-CoA ligase (ADP-forming), EC 6.2.1.13
   ATP + CoA + Propionate (n-C3:0) → ADP + Phosphate + Propanoyl-CoA  (cytosol)
   Genes: WP_075135885.1

105. Phosphate acetyltransferase, EC 2.3.1.8
   Phosphate + Propanoyl-CoA → CoA + Propanoyl phosphate  (cytosol)

106. Propionate kinase, EC 2.7.2.15
   ADP + Propanoyl phosphate ⇌ ATP + Propionate (n-C3:0)  (cytosol)
   Genes: WP_075130974.1 or WP_075135681.1

107. Formyl-CoA Transferase, EC 2.8.3.16
   Formyl-CoA + Oxalate ⇌ Formate + Oxalyl-CoA  (cytosol)
   Genes: WP_075138543.1

108. Oxalyl-CoA decarboxylase, EC 4.1.1.8
   H+ + Oxalyl-CoA → CO2 + Formyl-CoA  (cytosol)

109. Gamma-glutamyl-gamma aminobutyric acid dehydrogenase, EC 1.2.1.-
   Gamma-glutamyl-gamma-butyraldehyde + H2O + NADP+ ⇌ Gamma-glutamyl-gamma aminobutyric acid + 2 H+ + NADPH  (cytosol)
   Genes: WP_075131119.1 or WP_075136643.1

110. Gamma-glutamyl-gamma-aminobutyric acid hydrolase, EC 3.5.1.94
   Gamma-glutamyl-gamma aminobutyric acid + H2O → 4-Aminobutanoate + L-Glutamate  (cytosol)

111. Gamma glutamyl putrescine synthase, EC 6.3.1.11
   ATP + L-Glutamate + Putrescine → ADP + Gamma-glutamyl-putrescine + H+ + Phosphate  (cytosol)

112. Gamma glutamyl putrescine oxidase
   Gamma-glutamyl-putrescine + H2O + O2 → Gamma-glutamyl-gamma-butyraldehyde + Hydrogen peroxide + Ammonium  (cytosol)
   Genes: WP_075133427.1